NAD(+) biosynthesis in Oriolus oriolus

Class: Cofactor biosynthesis. Proteins placed by automatic annotation (unreviewed entries).

Sub-pathway: nicotinamide D-ribonucleotide from 5-phospho-alpha-D-ribose 1-diphosphate and nicotinamide
Step 1 of 1: nicotinamide phosphoribosyltransferase (EC 2.4.2.12). Genes: Nampt (ORIORI_R03134, A0A7L1P9K7)
  beta-nicotinamide D-ribonucleotide + diphosphate = 5-phospho-alpha-D-ribose 1-diphosphate + nicotinamide + H(+) [RHEA:16149]

Sub-pathway: nicotinate D-ribonucleotide from nicotinate
Step 1 of 1: nicotinate phosphoribosyltransferase (EC 6.3.4.21). Genes: Naprt (ORIORI_R09888, A0A7L1Q2P1)
  5-phospho-alpha-D-ribose 1-diphosphate + nicotinate + ATP + H2O = nicotinate beta-D-ribonucleotide + ADP + phosphate + diphosphate [RHEA:36163]

Sub-pathway: deamido-NAD(+) from nicotinate D-ribonucleotide
Step 1 of 1: nicotinate-nucleotide adenylyltransferase (EC 2.7.7.18); nicotinamide-nucleotide adenylyltransferase (EC 2.7.7.1). Genes: Nmnat1 (ORIORI_R10788, A0A7L1PAR5), Nmnat3 (ORIORI_R07442, A0A7L1PNE6)
  nicotinate beta-D-ribonucleotide + ATP + H(+) = deamido-NAD(+) + diphosphate [RHEA:22860]
  beta-nicotinamide D-ribonucleotide + ATP + H(+) = diphosphate + NAD(+) [RHEA:21360]

Not placed at a step:
Other members. Genes: Nadsyn1 (ORIORI_R01317, A0A7L1PYP6), Qprt (ORIORI_R05841, A0A7L1Q6V3)
